Pathway: DNA replication - Streptomyces tsukubensis
KEGG pathway stsu03030
Organism: Streptomyces tsukubensis (Prokaryotes > Bacteria > Actinomycetota > Streptomyces)
Genes are placed on KEGG's reference pathway by orthology. The organism may not use every step.
Only part of this genome's gene assignments is listed here.
Class: Genetic Information Processing > Replication and repair

A complex network of interacting proteins and enzymes is required for DNA replication. Generally, DNA replication follows a multistep enzymatic pathway. At the DNA replication fork, a DNA helicase (DnaB or MCM complex) precedes the DNA synthetic machinery and unwinds the duplex parental DNA in cooperation with the SSB or RPA. On the leading strand, replication occurs continuously in a 5 to 3 direction, whereas on the lagging strand, DNA replication occurs discontinuously by synthesis and joining of short Okazaki fragments. In prokaryotes, the leading strand replication apparatus consists of a DNA polymerase (pol III core), a sliding clamp (beta), and a clamp loader (gamma delta complex). The DNA primase (DnaG) is needed to form RNA primers. Normally, during replication of the lagging-strand DNA template, an RNA primer is removed either by an RNase H or by the 5 to 3 exonuclease activity of DNA pol I, and the DNA ligase joins the Okazaki fragments. In eukaryotes, three DNA polymerases (alpha, delta, and epsilon) have been identified. DNA primase forms a permanent complex with DNA polymerase alpha. PCNA and RFC function as a clamp and a clamp loader. FEN 1 and RNase H1 remove the RNA from the Okazaki fragments and DNA ligase I joins the DNA.

Genes
  B7R87_15930: replicative DNA helicase [K02314; EC 5.6.2.3]
  B7R87_08845: DNA primase [K02316; EC 2.7.7.101]
  B7R87_06550: DNA polymerase I [K02335; EC 2.7.7.7]
  B7R87_09110: DNA polymerase III subunit delta [K02340; EC 2.7.7.7]
  B7R87_18295: DNA polymerase III subunit delta' [K02341; EC 2.7.7.7]
  B7R87_08195: bifunctional RNase H/acid phosphatase [K22316; EC 3.1.26.4, 3.1.3.73]
